Methylerythritol phosphate pathway

Organism: Jatropha curcas
Source: Plant Reactome R-JCU-1119464; GO: isopentenyl diphosphate biosynthetic process, methylerythritol phosphate pathway (GO:0019288)

Inferred computationally, by protein orthology, from the curated rice pathway; names of forms and residue numbers follow that pathway's proteins.

Parent pathway: Cofactor biosyntheses

Steps, following the curated links (steps without a link are placed after those that make their inputs):

1. 4-(cytidine 5'-diphospho)-2-C-methyl-D-erythritol kinase
Inputs: 4-(cytidine 5'-diphospho)-2-C-methyl-D-erythritol + ATP
Outputs: 2-phospho-4-(cytidine 5'-diphospho)-2-C-methyl-D-erythritol + ADP
Compartment: plastid stroma
Enzyme or catalyst: JcCA0307371.10, 4-(cytidine 5'-diphospho)-2-C-methyl-D-erythritol kinase activity (EC 2.7.1.148)
Where:
  4-(cytidine 5'-diphospho)-2-C-methyl-D-erythritol = 4-CDP-2-C-methyl-D-erythritol
  2-phospho-4-(cytidine 5'-diphospho)-2-C-methyl-D-erythritol = 4-CDP-2-C-methyl-D-erythritol 2-phosphate
Leads to: step 2

2. 2-C-methyl-D-erythritol 2,4-cyclodiphosphate synthase
Inputs: 2-phospho-4-(cytidine 5'-diphospho)-2-C-methyl-D-erythritol
Outputs: 2-C-methyl-D-erythritol-2,4-cyclodiphosphate + cytidine 5'-monophosphate
Compartment: plastid stroma
Enzyme or catalyst: 2-C-methyl-D-erythritol 2,4-cyclodiphosphate synthase., 2-C-methyl-D-erythritol 2,4-cyclodiphosphate synthase activity (EC 4.6.1.12)
Where:
  2-C-methyl-D-erythritol-2,4-cyclodiphosphate = 2-C-methyl-D-erythritol 2,4-cyclic diphosphate
  2-C-methyl-D-erythritol 2,4-cyclodiphosphate synthase. = any of JcCB0224701.10, JcCA0293911.10
Leads to: step 3

3. 1-hydroxy-2-methyl-2-(E)-butenyl 4-diphosphate+H2O+a protein disulfide->2-C-methyl-D-erythritol-2,4-cyclodiphosphate+a protein dithiol
Inputs: 2-C-methyl-D-erythritol-2,4-cyclodiphosphate + a protein dithiol
Outputs: 1-hydroxy-2-methyl-2-(E)-butenyl 4-diphosphate + a protein disulfide + H2O
Compartment: plastid stroma
Enzyme or catalyst: JcCA0132221.10, oxidoreductase activity, acting on CH or CH2 groups, disulfide as acceptor (EC 1.17.4)
Where:
  a protein dithiol = protein dithiol
  1-hydroxy-2-methyl-2-(E)-butenyl 4-diphosphate = (2E)-4-hydroxy-3-methylbut-2-en-1-yl diphosphate
  a protein disulfide = protein disulfide

4. 1-hydroxy-2-methyl-2-(E)-butenyl 4-diphosphate+NAD(P)H+H+->delta3-isopentenyl-PP+NAD(P)++H2O
Inputs: 1-hydroxy-2-methyl-2-(E)-butenyl 4-diphosphate + NAD(P)H + H+
Outputs: IPPP + H2O + NAD(P)+
Compartment: plastid stroma
Enzyme or catalyst: JcCA0316451.10, 4-hydroxy-3-methylbut-2-enyl diphosphate reductase activity (EC 1.17.7.4)
Where:
  NAD(P)H = any of NADH, NADPH
  IPPP = isopentenyl diphosphate(3-)
  NAD(P)+ = any of NAD+, NADP+
Leads to: step 5
Leads on, in another pathway, to: isopentenyl-diphosphate delta-isomerase (in Mevalonate pathway)

5. Isopentenyl-diphosphate delta-isomerase
Inputs: IPPP
Outputs: DMAPP
Compartment: plastid stroma
Where:
  DMAPP = prenyl diphosphate
Follows, from another pathway: diphosphomevalonate decarboxylase (in Mevalonate pathway)

6. 1-hydroxy-2-methyl-2-(E)-butenyl 4-diphosphate+NAD(P)H+H+->dimethylallyl-PP+NAD(P)++H2O
Inputs: 1-hydroxy-2-methyl-2-(E)-butenyl 4-diphosphate + NAD(P)H + H+
Outputs: DMAPP + NAD(P)+ + H2O
Compartment: plastid stroma
Enzyme or catalyst: JcCA0316451.10, 4-hydroxy-3-methylbut-2-enyl diphosphate reductase activity (EC 1.17.7.4)

7. 1-deoxy-D-xylulose-5-phosphate synthase
Inputs: GA3P + PYR
Outputs: 1-deoxy-D-xylulose 5-phosphate + CO2
Compartment: plastid stroma
Enzyme or catalyst: Homologues of transketolase (LOC_OS05G33840.1), 1-deoxy-D-xylulose-5-phosphate synthase activity (EC 2.2.1.7)
Where:
  GA3P = D-glyceraldehyde 3-phosphate(2-)
  PYR = pyruvate
  Homologues of transketolase (LOC_OS05G33840.1) = any of JcCA0310371.20, JcCA0316141.30

8. 2-C-methyl-D-erythritol-4-phosphate+NADP+->1-deoxy-D-xylulose 5-phosphate+NADPH
Inputs: 1-deoxy-D-xylulose 5-phosphate + NADPH
Outputs: 2-C-methyl-D-erythritol-4-phosphate + NADP+
Compartment: plastid stroma
Enzyme or catalyst: Homologues of 1-deoxy-D-xylulose 5-phosphate reductoisomerase (LOC_OS01G01710.1), 1-deoxy-D-xylulose-5-phosphate reductoisomerase activity (EC 1.1.1.267)
Where:
  2-C-methyl-D-erythritol-4-phosphate = 2-C-methyl-D-erythritol 4-(dihydrogen phosphate)
  Homologues of 1-deoxy-D-xylulose 5-phosphate reductoisomerase (LOC_OS01G01710.1) = any of JcCB0603751.10, JcCA0148631.10
Follows, from another pathway: 1-deoxy-D-xylulose-5-phosphate synthase (in Pyridoxal 5'-phosphate biosynthesis)

Members (9): JcCA0132221.10, JcCA0148631.10, JcCA0293911.10, JcCA0307371.10, JcCA0310371.20, JcCA0316141.30, JcCA0316451.10, JcCB0224701.10, JcCB0603751.10